External stimuli response > pathogen > defense mechanisms > WRKY33-dependent plant immunity > transcription factor (WRKY33)
Aegilops tauschii, MapMan bin assignment (PLAZA 5.0)

Identifier: 26.9.3.3.1
Parent bin: External stimuli response > pathogen > defense mechanisms > WRKY33-dependent plant immunity

Genes assigned to this bin (2):
- AET1Gv20709800
- AET3Gv20784500
